Organism: Saccharum spontaneum
Source: MapMan bin assignment (PLAZA 5.0)

Genes assigned to this bin (8):
Sspon.04G0028850-2C, Sspon.08G0022630-2D, Sspon.03G0012660-2B, Sspon.03G0012660-3C, Sspon.04G0028850-1B, Sspon.03G0012660-1P, Sspon.03G0012660-1A, Sspon.08G0022630-1B

MapMan bin: Protein biosynthesis > ribosome biogenesis > large ribosomal subunit (LSU) > LSU proteome > component RPL19
Identifier: 17.1.2.1.20
Parent bin: Protein biosynthesis > ribosome biogenesis > large ribosomal subunit (LSU) > LSU proteome
